# Cellular respiration > tricarboxylic acid cycle > succinyl-CoA ligase heterodimer > subunit beta

Organism: Medicago truncatula
Source: MapMan bin assignment (PLAZA 5.0)

Genes assigned to this bin (1):
- Medtr1g069645

Identifier: 2.3.5.2
Parent bin: Cellular respiration > tricarboxylic acid cycle > succinyl-CoA ligase heterodimer
